Organism: Brucella gallinifaecis. Proteins placed by automatic annotation (unreviewed entries).

Member: 3-deoxy-8-phosphooctulonate synthase (EC 2.5.1.55). Genes: kdsA (FHY56_07500, A0A502BMQ0)
  D-arabinose 5-phosphate + phosphoenolpyruvate + H2O = 3-deoxy-alpha-D-manno-2-octulosonate-8-phosphate + phosphate [RHEA:14053]

Pathway: lipopolysaccharide biosynthesis (bacterial outer membrane biogenesis) in Brucella gallinifaecis.
